Organism: Kushneria avicenniae. Proteins placed by automatic annotation (unreviewed entries).

Member: anhydro-N-acetylmuramic acid kinase (EC 2.7.1.170). Genes: anmK (SAMN05421848_3166, A0A1I1MVQ0)
  1,6-anhydro-N-acetyl-beta-muramate + ATP + H2O = N-acetyl-D-muramate 6-phosphate + ADP + H(+) [RHEA:24952]

Pathway: 1,6-anhydro-N-acetylmuramate degradation (amino-sugar metabolism) in Kushneria avicenniae.
